Bacterial chemotaxis - Proteiniborus sp. MB09-C3
KEGG pathway prom02030
Organism: Proteiniborus sp. MB09-C3 (Prokaryotes > Bacteria > Clostridia > Proteiniborus)
Derived from the reference map by orthology, which does not show that the pathway is active here.
Only part of this genome's gene assignments is listed here.
Class: Cellular Processes > Cell motility

Interactions and regulation (reference wiring, genes placed by orthology)
QO263_12020 [cheA] activates QO263_11965 [cheY] and QO263_12015 [cheB] by phosphorylation.
QO263_12015 [cheB] activates and inhibits QO263_01085 [mcp] group (QO263_01085 [mcp], QO263_03875 [mcp], QO263_04685 [mcp], QO263_04695 [mcp], QO263_06380 [mcp], QO263_07545 [mcp], QO263_16510 [mcp], QO263_16560 [mcp], QO263_17675 [mcp], QO263_17685 [mcp], QO263_18095 [mcp], QO263_18235 [mcp]) by demethylation.
QO263_01085 [mcp] group activates the complex of QO263_10060 [cheW]/QO263_12025 [cheW] + QO263_12020 [cheA].
QO263_11965 [cheY] acts indirectly on the complex of fliY + fliM + fliG.
The complex of fliY + fliM + fliG acts indirectly on QO263_11945 [motA].
QO263_12380 [cheR] activates and inhibits QO263_01085 [mcp] group by methylation.
fliY inhibits QO263_11965 [cheY] by dephosphorylation.

Genes
QO263_12380: protein-glutamate O-methyltransferase CheR [K00575; EC 2.1.1.80]
fliG (QO263_11895): flagellar motor switch protein FliG [K02410]
fliM (QO263_11955): flagellar motor switch protein FliM [K02416]
fliY (QO263_11960): flagellar motor switch protein FliN [K02417]
QO263_11945: motility protein A [K02556]
QO263_01085: methyl-accepting chemotaxis protein [K03406]
QO263_03875: methyl-accepting chemotaxis protein [K03406]
QO263_04685: methyl-accepting chemotaxis protein [K03406]
QO263_04695: methyl-accepting chemotaxis protein [K03406]
QO263_06380: methyl-accepting chemotaxis protein [K03406]
QO263_07545: methyl-accepting chemotaxis protein [K03406]
QO263_16510: methyl-accepting chemotaxis protein [K03406]
QO263_16560: methyl-accepting chemotaxis protein [K03406]
QO263_17675: methyl-accepting chemotaxis protein [K03406]
QO263_17685: methyl-accepting chemotaxis protein [K03406]
QO263_18095: methyl-accepting chemotaxis protein [K03406]
QO263_18235: methyl-accepting chemotaxis protein [K03406]
QO263_12020: chemotaxis protein CheA [K03407; EC 2.7.13.3]
QO263_10060: chemotaxis protein CheW [K03408]
QO263_12025: chemotaxis protein CheW [K03408]
QO263_12015: chemotaxis response regulator protein-glutamate methylesterase [K03412; EC 3.1.1.61, 3.5.1.44]
QO263_11965: response regulator [K03413]
